Organism: Solanum tuberosum
Source: MapMan bin assignment (PLAZA 5.0)

Subunit alpha (2):
LOC102594416, PDHE1-A

Subunit beta (3):
- LOC102588566 (pyruvate dehydrogenase E1 component subunit beta-1, mitochondrial-like)
- LOC102602122 (pyruvate dehydrogenase E1 component subunit beta-1, mitochondrial-like)
- LOC102602262

MapMan bin: Cellular respiration > pyruvate oxidation > mitochondrial pyruvate dehydrogenase complex > component E1 heterodimer
Identifier: 2.2.1.1
Parent bin: Cellular respiration > pyruvate oxidation > mitochondrial pyruvate dehydrogenase complex
Child terms with annotated genes: Cellular respiration > pyruvate oxidation > mitochondrial pyruvate dehydrogenase complex > component E1 heterodimer > subunit alpha (2); Cellular respiration > pyruvate oxidation > mitochondrial pyruvate dehydrogenase complex > component E1 heterodimer > subunit beta (3)
